A KEGG organism pathway
Organism: Niallia tiangongensis (Prokaryotes > Bacteria > Bacilli > Niallia)
Genes are placed on KEGG's reference pathway by orthology. The organism may not use every step.

Interactions and regulation (reference wiring, genes placed by orthology):
  AB3U99_01605 [cheA] group (AB3U99_01605 [cheA], AB3U99_09990 [cheA], AB3U99_23530 [cheA], AB3U99_24185 [cheA]) activates cheB/AB3U99_09985 [cheB] by phosphorylation.
  cheB/AB3U99_09985 [cheB] activates and inhibits AB3U99_13320 [mcp]/AB3U99_24170 [mcp] by demethylation.
  AB3U99_13320 [mcp]/AB3U99_24170 [mcp] activates AB3U99_01605 [cheA] group.
  AB3U99_10005 [cheD] activates AB3U99_13320 [mcp]/AB3U99_24170 [mcp].
  AB3U99_14510 [cheR]/AB3U99_23525 [cheR]/AB3U99_24165 [cheR] activates and inhibits AB3U99_13320 [mcp]/AB3U99_24170 [mcp] by methylation.
  The complex of fliY + fliM + fliG acts indirectly on the complex of motA + motB.

Genes:
  AB3U99_14510: protein-glutamate O-methyltransferase CheR [K00575; EC 2.1.1.80]
  AB3U99_23525: protein-glutamate O-methyltransferase CheR [K00575; EC 2.1.1.80]
  AB3U99_24165: protein-glutamate O-methyltransferase CheR [K00575; EC 2.1.1.80]
  fliG (AB3U99_09875): flagellar motor switch protein FliG [K02410]
  fliM (AB3U99_09930): flagellar motor switch protein FliM [K02416]
  fliY (AB3U99_09935): flagellar motor switch protein FliN [K02417]
  motA (AB3U99_03505): chemotaxis protein MotA [K02556]
  motB (AB3U99_03510): chemotaxis protein MotB [K02557]
  AB3U99_13320: methyl-accepting chemotaxis protein [K03406]
  AB3U99_24170: methyl-accepting chemotaxis protein [K03406]
  AB3U99_01605: ATP-binding protein [K03407; EC 2.7.13.3]
  AB3U99_09990: chemotaxis protein CheW [K03407; EC 2.7.13.3]
  AB3U99_23530: ATP-binding protein [K03407; EC 2.7.13.3]
  AB3U99_24185: chemotaxis protein CheA [K03407; EC 2.7.13.3]
  AB3U99_14245: chemotaxis protein CheX [K03409]
  AB3U99_10005: chemotaxis protein CheD [K03411; EC 3.5.1.44]
  AB3U99_09985: chemotaxis response regulator protein-glutamate methylesterase [K03412; EC 3.1.1.61, 3.5.1.44]
  cheB (AB3U99_24160): (GenBank) chemotaxis-specific protein-glutamate methyltransferase CheB [K03412; EC 3.1.1.61, 3.5.1.44]

Name of this pathway: Bacterial chemotaxis - Niallia tiangongensis
KEGG pathway ntgc02030
Class: Cellular Processes > Cell motility

Chemotaxis is the process by which cells sense chemical gradients in their environment and then move towards more favorable conditions. In chemotaxis, events at the receptors control autophosphorylation of the CheA histidine kinase, and the phosphohistidine is the substrate for the response regulator CheY, which catalyzes the transfer of the phosphoryl group to a conserved aspartate. The resulting CheY-P can interact with the switch mechanism in the motor. This interaction causes a change in behavior, such as in direction or speed of rotation of flagella.
